D-ribose degradation in Fictibacillus macauensis ZFHKF-1

Class: Carbohydrate metabolism. Proteins placed by automatic annotation (unreviewed entries).

Sub-pathway: D-ribose 5-phosphate from beta-D-ribopyranose
Step 2 of 2: ribokinase (EC 2.7.1.15). Genes: rbsK (A374_18194, I8AEJ3)
  D-ribose + ATP = D-ribose 5-phosphate + ADP + H(+) [RHEA:13697]

Not placed at a step:
Member: deoxyribokinase (EC 2.7.1.229). Genes: deoK (A374_14175, I8UD42)
  2-deoxy-D-ribose + ATP = 2-deoxy-D-ribose 5-phosphate + ADP + H(+) [RHEA:30871]
